# Phosphotransferase system (PTS) - Terrisporobacter glycolicus
KEGG pathway tgc02060
Organism: Terrisporobacter glycolicus (Prokaryotes > Bacteria > Clostridia > Terrisporobacter)
Derived from the reference map by orthology, which does not show that the pathway is active here.
Only part of this genome's gene assignments is listed here.
Class: Environmental Information Processing > Membrane transport

Interactions and regulation (reference wiring, genes placed by orthology):
  D-Glucose is linked to L0P85_11795 [crr] (relation type not given).
  L0P85_11795 [crr] is linked to D-Glucose 6-phosphate (relation type not given).
  pfkB is linked to beta-D-Fructose 1,6-bisphosphate (relation type not given).
  Maltose/D-Glucose is linked to L0P85_11795 [crr] (relation type not given).
  L0P85_11795 [crr] is linked to Maltose 6'-phosphate/D-Glucose 6-phosphate (relation type not given).
  Arbutin/Salicin/Cellobiose is linked to L0P85_11795 [crr] (relation type not given).
  L0P85_11795 [crr] is linked to Arbutin 6-phosphate/Salicin 6-phosphate/6-Phospho-beta-D-glucosyl-(1,4)-D-glucose (relation type not given).
  N-Acetyl-D-galactosamine is linked to the complex of agaV + agaF (relation type not given).
  The complex of agaV + agaF is linked to N-Acetyl-D-galactosamine 6-phosphate (relation type not given).
  D-Galactosamine is linked to agaF (relation type not given).
  agaF is linked to D-Galactosamine 6-phosphate (relation type not given).
  alpha,alpha-Trehalose is linked to L0P85_11795 [crr] (relation type not given).
  L0P85_11795 [crr] is linked to alpha,alpha'-Trehalose 6-phosphate (relation type not given).
  N-Acetylmuramate is linked to L0P85_11795 [crr] (relation type not given).
  L0P85_11795 [crr] is linked to N-Acetylmuramic acid 6-phosphate (relation type not given).
  D-Sorbitol is linked to the complex of L0P85_02690 [srlE] + L0P85_02695 [srlB] (relation type not given).
  The complex of L0P85_02690 [srlE] + L0P85_02695 [srlB] is linked to Sorbitol 6-phosphate (relation type not given).
  Galactitol is linked to the complex of L0P85_03155 [gatB] + L0P85_03160 [gatA] (relation type not given).
  The complex of L0P85_03155 [gatB] + L0P85_03160 [gatA] is linked to Galactitol 1-phosphate (relation type not given).
  Ascorbate is linked to the complex of L0P85_18170 [ulaC] + L0P85_18165 [ulaB] (relation type not given).
  The complex of L0P85_18170 [ulaC] + L0P85_18165 [ulaB] is linked to L-Ascorbate 6-phosphate (relation type not given).
  Cellobiose/Chitobiose is linked to the complex of L0P85_05495 [celB] + L0P85_05490 [celA] + L0P85_05510 [celC] (relation type not given).
  The complex of L0P85_05495 [celB] + L0P85_05490 [celA] + L0P85_05510 [celC] is linked to N,N'-Diacetylchitobiose 6'-phosphate/6-Phospho-beta-D-glucosyl-(1,4)-D-glucose (relation type not given).

Genes:
  pfkB (L0P85_05475): 1-phosphofructokinase [K00882; EC 2.7.1.56]
  agaF (L0P85_01540): N-acetylgalactosamine PTS system EIIA component [K02744; EC 2.7.1.-]
  agaV (L0P85_01525): N-acetylgalactosamine PTS system EIIB component [K02745; EC 2.7.1.-]
  L0P85_03130: alpha-glucoside-specific PTS transporter subunit IIBC [K02750; EC 2.7.1.208, 2.7.1.-]
  L0P85_11810: alpha-glucoside-specific PTS transporter subunit IIBC [K02750; EC 2.7.1.208, 2.7.1.-]
  L0P85_05510: PTS lactose/cellobiose transporter subunit IIA [K02759; EC 2.7.1.196, 2.7.1.205]
  L0P85_05490: PTS sugar transporter subunit IIB [K02760; EC 2.7.1.196, 2.7.1.205]
  L0P85_05495: PTS transporter subunit EIIC [K02761]
  L0P85_05480: fructose-specific PTS transporter subunit EIIC [K02770; EC 2.7.1.202]
  L0P85_03160: PTS sugar transporter subunit IIA [K02773; EC 2.7.1.200]
  L0P85_03155: PTS sugar transporter subunit IIB [K02774; EC 2.7.1.200]
  L0P85_11795: PTS glucose transporter subunit IIA [K02777; EC 2.7.1.-]
  L0P85_02695: PTS glucitol/sorbitol transporter subunit IIA [K02781; EC 2.7.1.198]
  L0P85_02690: glucitol/sorbitol-specific PTS transporter subunit IIBC [K02782; EC 2.7.1.198]
  L0P85_18170: PTS sugar transporter subunit IIA [K02821; EC 2.7.1.194]
  L0P85_18165: PTS sugar transporter subunit IIB [K02822; EC 2.7.1.194]
  ptsP (L0P85_14345): phosphoenolpyruvate--protein phosphotransferase [K08483; EC 2.7.3.9]
